A KEGG organism pathway
Organism: Orrella dioscoreae (Prokaryotes > Bacteria > Betaproteobacteria > Orrella)
Projected from a reference pathway through KEGG orthologs, so not all of it need apply to this organism.

Genes:
ODI_R1379: DNA ligase [K01972; EC 6.5.1.2]
ODI_R1629: DNA polymerase III alpha subunit [K02337; EC 2.7.7.7]
ODI_R4415: DNA polymerase III beta subunit [K02338; EC 2.7.7.7]
ODI_R1441: DNA polymerase III chi subunit [K02339; EC 2.7.7.7]
ODI_R2836: DNA polymerase III delta subunit [K02340; EC 2.7.7.7]
ODI_R2228: DNA polymerase III delta prime subunit [K02341; EC 2.7.7.7]
ODI_R3453: DNA polymerase III epsilon subunit [K02342; EC 2.7.7.7]
ODI_R3226: DNA polymerase III subunits gamma and tau [K02343; EC 2.7.7.7]
ODI_R1210: Single-stranded DNA-binding protein [K03111]
ODI_R4381: Single-stranded DNA-binding protein [K03111]
ODI_R3080: DNA mismatch repair protein MutS [K03555]
ODI_R3240: DNA mismatch repair protein MutL [K03572]
ODI_R1762: Exodeoxyribonuclease VII large subunit [K03601; EC 3.1.11.6]
ODI_R1584: Exodeoxyribonuclease VII small subunit [K03602; EC 3.1.11.6]
ODI_R1814: ATP-dependent DNA helicase UvrD/PcrA [K03657; EC 5.6.2.4]
ODI_R2505: ATP-dependent DNA helicase UvrD/PcrA, proteobacterial paralog [K03657; EC 5.6.2.4]
ODI_R2765: Single-stranded-DNA-specific exonuclease RecJ [K07462; EC 3.1.-.-]

This pathway is Mismatch repair - Orrella dioscoreae.
KEGG pathway odi03430
Class: Genetic Information Processing > Replication and repair
